EMBL GEMs Rhodococcus triatomae DSM 44892, a genome-scale metabolic model of Rhodococcus triatomae DSM 44892: subsystems with one or two reactions
The model file names no subsystems; reactions are grouped by the subsystem or pathway that their identifiers have in BiGG, VMH, KEGG or MetaCyc, so a group may be only a fragment of its pathway.

PHAs Metabolism
1. 3 Hydroxyacyl ACPCoA Transacylase (3HAACOAT60)
   (R)-3-Hydroxyhexanoyl-[acyl-carrier protein] + Coenzyme A <-> Acyl carrier protein + (R)-Hydroxyhexanoyl-CoA  (cytosol)
2. 3R  3 Hydroxyacyl CoANADP oxidoreductase (RHACOAR60), EC 1.1.1.36
   3-Oxohexanoyl-CoA + H+ + Nicotinamide adenine dinucleotide phosphate - reduced <-> Nicotinamide adenine dinucleotide phosphate + (R)-Hydroxyhexanoyl-CoA  (cytosol)
   Genes: WP_072737035.1

Benzoate degradation
1. 3-oxoadipyl-CoA thiolase (3OXCOAT), EC 2.3.1.174
   Coenzyme A + 3-Oxoadipyl-CoA -> Acetyl-CoA + Succinyl-CoA  (cytosol)
   Genes: WP_072736805.1 or WP_072737920.1 or WP_072738105.1

Urea cycle and metabolism of amino groups
1. 4-Aminobutyraldehyde:NAD+ oxidoreductase (4ABUTD), EC 1.2.1.3
   4-Aminobutanal + H2O + Nicotinamide adenine dinucleotide phosphate -> 4-Aminobutanoate + 2 H+ + Nicotinamide adenine dinucleotide phosphate - reduced  (cytosol)
   Genes: WP_072738456.1

Aminosugars metabolism
1. Phosphoacetylglucosamine mutase (ACGAMPM), EC 5.4.2.3
   N-Acetyl-D-glucosamine 6-phosphate <-> N-Acetyl-D-glucosamine 1-phosphate  (cytosol)
   Genes: WP_072739821.1

Propanoate metabolism
1. Acetyl-CoA synthase (propionate) (ACS2), EC 6.2.1.17
   ATP + Coenzyme A + Propionate (n-C3:0) -> AMP + Propanoyl-CoA + Diphosphate  (cytosol)
   Genes: WP_072736046.1 or WP_072738451.1 or WP_072740298.1
2. Propionyl-CoA carboxylase (PPCOAC), EC 6.4.1.3
   ATP + Bicarbonate + Propanoyl-CoA -> ADP + H+ + (S)-Methylmalonyl-CoA + Phosphate  (cytosol)
   Genes: (WP_072736545.1 and WP_072738351.1) or (WP_072737668.1 and WP_072738303.1) or (WP_072738304.1 and WP_072738350.1) or (WP_072738350.1 and WP_072738351.1)

Purine synthesis
1. Adenosine kinase (ADNK3)
   Adenosine + GTP -> AMP + GDP + H+  (cytosol)
   Genes: WP_072737704.1
2. Adenosine kinase (ADNK4)
   Adenosine + DGTP -> AMP + DGDP + H+  (cytosol)
   Genes: WP_072737704.1

Transport of unknown mechanism
1. Acetamide transport, extracellular (ADtr)
   Acetamide [extracellular space] <-> Acetamide [cytosol]

Coenzymes and prosthetic groups
1. 4 amino 5 hydroxymethyl 2 methylpyrimidine synthetase (AHMMPS_1)
   5-amino-1-(5-phospho-D-ribosyl)imidazole + H2O -> 4-Amino-5-hydroxymethyl-2-methylpyrimidine + Glycolaldehyde + 0.5 O2 + Phosphate  (cytosol)

IMP Biosynthesis
1. Phosphoribosylaminoimidazole carboxylase (AIRCr), EC 4.1.1.21
   5-amino-1-(5-phospho-D-ribosyl)imidazole + CO2 <-> 5-amino-1-(5-phospho-D-ribosyl)imidazole-4-carboxylate + H+  (cytosol)
   Genes: (WP_072736518.1 and WP_072736534.1) or (WP_072736533.1 and WP_072736534.1)

Amino Acid Metabolism
1. L-alanine dehydrogenase (ALAD_L), EC 1.4.1.1
   L-Alanine + H2O + Nicotinamide adenine dinucleotide -> H+ + Nicotinamide adenine dinucleotide - reduced + Ammonium + Pyruvate  (cytosol)
   Genes: WP_072740299.1
2. Ornithine transacetylase (ORNTAC), EC 2.3.1.35
   N2-Acetyl-L-ornithine + L-Glutamate <-> N-Acetyl-L-glutamate + Ornithine  (cytosol)
   Genes: WP_072736561.1 or WP_072740363.1

Glycerolipid metabolism
1. Alcohol dehydrogenase  glycerol  NADP (ALCD19y), EC 1.1.1.72
   D-Glyceraldehyde + H+ + Nicotinamide adenine dinucleotide phosphate - reduced -> Glycerol + Nicotinamide adenine dinucleotide phosphate  (cytosol)
   Genes: WP_072737287.1 or WP_072739057.1
2. D-Glyceraldehyde dehydrogenase (GLYALDDr), EC 1.2.1.3
   D-Glyceraldehyde + H2O + Nicotinamide adenine dinucleotide -> (R)-Glycerate + 2 H+ + Nicotinamide adenine dinucleotide - reduced  (cytosol)
   Genes: WP_072738456.1 or WP_072738860.1

Other Amino Acid Metabolism
1. Amidase (AMID4), EC 3.5.1.4
   H2O + Acetamide -> Acetate + Ammonium  (cytosol)
   Genes: WP_072736811.1 or WP_072738615.1
2. Choline dehydrogenase (CHOLD), EC 1.1.1.1
   Choline + Nicotinamide adenine dinucleotide -> Betaine aldehyde + H+ + Nicotinamide adenine dinucleotide - reduced  (cytosol)
   Genes: WP_072738691.1

Ubiquinone Biosynthesis
1. S-adenosylmethione:2-demthylmenaquinone methyltransferase (menaquinone 8) (AMMQT8)
   2-Demethylmenaquinone 8 + S-Adenosyl-L-methionine + H+ -> S-Adenosyl-L-homocysteine + Menaquinol 8  (cytosol)
   Genes: WP_072738384.1

Starch metabolism
1. Amylose hydrolysis by alpha-1,4-amylase (AMYLe)
   199 H2O + Amylose (n=300 repeat units, alpha-1,4-glc) -> 100 D-Glucose + 100 Maltose  (extracellular space)
   Genes: WP_072739180.1

Glycine, serine and threonine metabolism
1. Betaine-aldehyde dehydrogenase (BETALDHx), EC 1.2.1.8
   Betaine aldehyde + H2O + Nicotinamide adenine dinucleotide -> Glycine betaine + 2 H+ + Nicotinamide adenine dinucleotide - reduced  (cytosol)
   Genes: WP_072737263.1 or WP_072738752.1 or WP_083342854.1
2. Glycine-cleavage complex (GCCa), EC 1.4.4.2
   Glycine + H+ + Lipoylprotein -> CO2 + S Aminomethyldihydrolipoylprotein  (cytosol)
   Genes: WP_072740214.1

Alternate Carbon and Nitrogen source, Amines and Polyamines Metabolism
1. Betaine-aldehyde dehydrogenase (BETALDHy), EC 1.2.1.8
   Betaine aldehyde + H2O + Nicotinamide adenine dinucleotide phosphate -> Glycine betaine + 2 H+ + Nicotinamide adenine dinucleotide phosphate - reduced  (cytosol)
   Genes: WP_072737263.1 or WP_072738752.1 or WP_083342854.1
2. CHOLINE-SULFATASE-RXN (CHOLSH), EC 3.1.6.6
   H2O + Choline sulfate -> Choline + H+ + Sulfate  (cytosol)
   Genes: WP_072737660.1

Cellulose Metabolism
1. Celluase (CELASE2)
   2 H2O + Cellulose (n=6 repeating units) -> 3 Cellobiose  (cytosol)

Transport, ABC system
1. Choline sulfate ABC transporter (CHOLSabc)
   ATP [cytosol] + H2O [cytosol] + Choline sulfate [periplasm] -> ADP [cytosol] + H+ [cytosol] + Phosphate [cytosol] + Choline sulfate [cytosol]
   Genes: WP_072737687.1 and WP_072737688.1 and WP_072737689.1
2. Urea transport via ABC system (periplasm) (UREAabcpp)
   ATP [cytosol] + H2O [cytosol] + Urea [periplasm] -> ADP [cytosol] + H+ [cytosol] + Phosphate [cytosol] + Urea [cytosol]
   Genes: WP_072739862.1 and WP_072739863.1 and WP_072739864.1 and WP_072739866.1 and WP_083342858.1

Pyrimidine metabolism
1. DCTP deaminase (DCTPD2), EC 3.5.4.13
   CTP + H+ + H2O -> Ammonium + UTP  (cytosol)
   Genes: WP_072737013.1

Folate biosynthesis
1. Dihydroneopterin aldolase (DHNPA_1)
   Dihydroneopterin -> Glycolaldehyde + 2 Amino 4 hydroxy 6 hydroxymethyl 7 8 dihydropteridine  (cytosol)
2. PABB, EC 2.6.1.85
   Chorismate + Ammonium -> 4-amino-4-deoxychorismate + H2O  (cytosol)

UTP/CTP de novo Synthesis
1. DHORD3, EC 1.3.3.1
   (S)-Dihydroorotate + Menaquinone 6 <-> Orotate + Menaquinol 6  (cytosol)
   Genes: WP_072739054.1

Riboflavin metabolism
1. GTP cyclohydrolase II (GTPCII)
   GTP + 3 H2O -> Formate + 2 H+ + Diphosphate + 2 5 Diamino 6 hydroxy 4 5 phosphoribosylamino pyrimidine  (cytosol)
   Genes: WP_072738182.1
2. Diaminohydroxyphosphoribosylaminopyrimidine deaminase (DHPPDA)
   H+ + H2O + 2 5 Diamino 6 hydroxy 4 5 phosphoribosylamino pyrimidine -> 5-Amino-6-(5'-phosphoribosylamino)uracil + Ammonium  (cytosol)
   Genes: WP_083343124.1

Methane metabolism
1. Formate dehydrogenase (FDH), EC 1.2.1.2
   Formate + Nicotinamide adenine dinucleotide -> CO2 + Nicotinamide adenine dinucleotide - reduced  (cytosol)
   Genes: WP_072737038.1 or (WP_072736603.1 and WP_072739303.1)

Photosynthesis
1. Ferredoxin---NADP+ reductase (FNOR), EC 1.18.1.2
   H+ + Nicotinamide adenine dinucleotide phosphate + 2 Reduced ferredoxin <-> Nicotinamide adenine dinucleotide phosphate - reduced + 2 Oxidized ferredoxin  (cytosol)
2. Mehler reaction (MEHLER), EC 1.6.3.2
   H+ + Nicotinamide adenine dinucleotide phosphate - reduced + 0.5 O2 -> H2O + Nicotinamide adenine dinucleotide phosphate  (cytosol)
   Genes: WP_072739421.1

One carbon pool by folate
1. Glycine cleavage complex (GCCb), EC 2.1.2.10
   5,6,7,8-Tetrahydrofolate + S Aminomethyldihydrolipoylprotein -> 5,10-Methylenetetrahydrofolate + Ammonium + Dihydrolipolprotein  (cytosol)
   Genes: WP_072737698.1

Central Metabolism
1. Gamma-hydroxybutyrate dehydrogenase (NADPH) (GHBDHy), EC 1.1.1.-, 1.1.1.
   H+ + Nicotinamide adenine dinucleotide phosphate - reduced + Succinic semialdehyde <-> Gamma-hydroxybutyrate + Nicotinamide adenine dinucleotide phosphate  (cytosol)
   Genes: WP_072736270.1

Galactose metabolism
1. Beta-glucuronidase (tryptophanyl) (GLCAASE3)
   H2O + Tryptophanyl-beta-D-glucuronide -> D-Glucuronate + H+ + L-Tryptophan  (cytosol)
2. Glucuronosyltransferase (tryptophanyl) (GLCURT)
   L-Tryptophan + UDP-D-glucuronate <-> UDP + Tryptophanyl-beta-D-glucuronide  (cytosol)

Glucan Metabolism
1. Glucan hydrolysis by beta-1,4- and beta-1,3 glucosidase (GLS)
   3 H2O + Beta-1,3/1,4-glucan (Barley, n=4, Glc beta1->3,4 Glc) -> 4 D-Glucose  (cytosol)
   Genes: WP_072740155.1
2. Glucan hydrolysis by beta-1,4- and beta-1,3 glucosidase (GLS2)
   5 H2O + Beta-1,3/1,4-glucan (Barley, n=6, Glc beta1->3,4 Glc) -> 6 D-Glucose  (cytosol)
   Genes: WP_072740155.1

Glyoxylate and dicarboxylate metabolism
1. Glycolate oxidase (GLYCTO1), EC 1.1.3.15
   Glycolate + O2 -> Glyoxylate + Hydrogen peroxide  (cytosol)
   Genes: WP_072737085.1 or WP_083343026.1 or WP_083343170.1
2. Glyoxylate oxidase (GLXO1)
   Glyoxylate + H2O + Nicotinamide adenine dinucleotide -> 2 H+ + Nicotinamide adenine dinucleotide - reduced + Oxalate  (cytosol)
   Genes: WP_072738456.1 or WP_072738860.1

Glycogen Metabolism
1. Glycogen hydrolysis by samylases (GLYCOe)
   1124 H2O + Glycogen (n=1500 repeat units) (glc alpha 1,4/6 glc) -> 750 D-Glucose + 375 Maltose  (extracellular space)
   Genes: WP_072739180.1

Calvin cycle/Pentose phosphate pathway
1. Glyoxalase I; Ni-dependent (GLYOX_1), EC 4.4.1.5
   (R)-S-Lactoylglutathione <-> Reduced glutathione + Methylglyoxal  (cytosol)

Glutathione metabolism
1. Glutathione peridoxase (GTHPi), EC 1.11.1.9
   2 Reduced glutathione + Hydrogen peroxide -> Oxidized glutathione + 2 H2O  (cytosol)
   Genes: WP_072736177.1

Putative Transporters
1. 3-hydroxycinnamic acid transport via proton symport, reversible (HCINNMt2r)
   3-hydroxycinnamic acid [extracellular space] + H+ [extracellular space] <-> 3-hydroxycinnamic acid [cytosol] + H+ [cytosol]
   Genes: WP_072737238.1
2. 3-(3-hydroxyphenyl)propionate transport via proton symport, reversible (HPPPNt2r)
   3-(3-hydroxy-phenyl)propionate [extracellular space] + H+ [extracellular space] <-> 3-(3-hydroxy-phenyl)propionate [cytosol] + H+ [cytosol]
   Genes: WP_072737238.1

Butanoate metabolism
1. HCO3 equilibration reaction (HCO3E), EC 4.2.1.1
   CO2 + H2O <-> H+ + Bicarbonate  (cytosol)
   Genes: WP_072740000.1 or WP_083342978.1 (can also be spontaneous)

Tyrosine metabolism
1. 2-hydroxyhepta-2,4-diene-1,7-dioate isomerase (HHDDI)
   2-Hydroxyhepta-2-4-dienedioate <-> 2-Oxohept-3-ene-1,7-dioate  (cytosol)
   Genes: WP_072740169.1

Glycine, serine, alanine, and threonine metabolism
1. HSDx, EC 1.1.1.3
   L-Homoserine + Nicotinamide adenine dinucleotide <-> L-Aspartate 4-semialdehyde + H+ + Nicotinamide adenine dinucleotide - reduced  (cytosol)
   Genes: WP_072737002.1
2. L-allo-Threonine Aldolase (THRA2i), EC 4.1.2.5
   L-Allo-threonine -> Acetaldehyde + Glycine  (cytosol)

Citrate cycle (TCA cycle)
1. Isocitrate dehydrogenase (NAD) (ICDHx), EC 1.1.1.41
   Isocitrate + Nicotinamide adenine dinucleotide <-> 2-Oxoglutarate + CO2 + Nicotinamide adenine dinucleotide - reduced  (cytosol)
   Genes: WP_083342897.1

Channel-type facilitator
1. Potassium transport out via proton antiport (Kt3r)
   Potassium [cytosol] + H+ [extracellular space] -> H+ [cytosol] + Potassium [extracellular space]
   Genes: WP_072739004.1 or WP_072739005.1 or WP_072739043.1 or WP_074700636.1
2. Nitrite transport, extracellular (NARK)
   Nitrite [cytosol] -> Nitrite [extracellular space]
   Genes: WP_072736485.1 or WP_072736560.1

Laminarine Metabolism
1. Laminaribiase (LMN2)
   H2O + Laminaribiose -> 2 D-Glucose  (cytosol)
   Genes: WP_072740155.1

Inositol phosphate metabolism
1. Myo Inositol 1 phosphate synthase (MI1PS), EC 5.5.1.4
   D-Glucose 6-phosphate -> 1D-myo-Inositol 1-phosphate  (cytosol)
   Genes: WP_072740312.1

1 2 Propanediol Catabolism
1. Methylmalonate-semialdehyde dehydrogenase (propanol) (MMSAD2), EC 1.2.1.87
   Coenzyme A + Nicotinamide adenine dinucleotide + Propanal <-> H+ + Nicotinamide adenine dinucleotide - reduced + Propanoyl-CoA  (cytosol)
   Genes: WP_072736996.1

Inositol Metabolism
1. Methylmalonate-semialdehyde dehydrogenase (malonic semialdehyde) (MMSAD3), EC 1.2.1.27
   Coenzyme A + Malonate semialdehyde + Nicotinamide adenine dinucleotide -> Acetyl-CoA + CO2 + Nicotinamide adenine dinucleotide - reduced  (cytosol)
   Genes: WP_072736996.1

Sugar Metabolism
1. MOTS
   Maltoheptaose -> Maltooligosyltrehalose  (cytosol)
   Genes: WP_072737758.1
2. MOTH
   H2O + Maltooligosyltrehalose -> Maltopentaose + Trehalose  (cytosol)
   Genes: WP_072737753.1

Nicotinate and nicotinamide metabolism
1. NAPRTase (NAPRT), EC 2.4.2.11
   H+ + Nicotinate + 5-Phospho-alpha-D-ribose 1-diphosphate -> Nicotinate D-ribonucleotide + Diphosphate  (cytosol)
   Genes: WP_083342918.1

Purine metabolism
1. Nucleoside diphosphate kinase  ATPIDP (NDPK9), EC 2.7.4.6
   ATP + IDP -> ADP + ITP  (cytosol)
   Genes: WP_072737595.1

Other
1. Ammomnium proton dissociation (NH3c)
   H+ + Ammonia <-> Ammonium  (cytosol)
   Genes: none (spontaneous)

NAD Metabolism
1. Nicotinamide ribonucleotide phosphohydrolase (NMNHYD), EC 3.1.3.5
   H2O + NMN -> Phosphate + N Ribosylnicotinamide C11H15N2O5  (cytosol)

Biomass and maintenance functions
1. Nucleoside-triphosphatase (ATP) (NTP1), EC 3.6.4.9
   ATP + H2O -> ADP + H+ + Phosphate  (cytosol)
   Genes: WP_072736503.1 or WP_072739009.1 or WP_072739458.1
2. ATP maintenance requirement (ATPM), EC 3.6.1.15, 3.6.1.3, 3.6.1.5
   ATP + H2O -> ADP + H+ + Phosphate  (cytosol)
   Genes: none (spontaneous)

Nitrite metabolism
1. NTRARz
   Nitrate + Reduced thioredoxin -> H2O + Nitrite + Oxidized thioredoxin  (cytosol)
   Genes: WP_072738671.1

Gluconeogenesis
1. Pyruvate dehydrogenase (lipoamide) (PDHa), EC 1.2.4.1
   H+ + Pyruvate + Lipoamide -> CO2 + S-Acetyldihydrolipoamide  (cytosol)
   Genes: WP_072739849.1
2. Pyruvate dehydrogenase (dihydrolipoamide) reversible (PDHbr), EC 2.3.1.12
   Coenzyme A + S-Acetyldihydrolipoamide <-> Acetyl-CoA + Dihydrolipoamide  (cytosol)

Respiration
1. Polyphosphate kinase (PPK2r)
   ATP + Diphosphate -> ADP + Inorganic triphosphate  (cytosol)
   Genes: WP_072739882.1 or WP_072740281.1
2. Polyphosphate kinase (PPKr)
   ATP + Phosphate -> ADP + Diphosphate  (cytosol)
   Genes: WP_072739882.1

CoA Biosynthesis
1. 4'-Phosphopantothenate:L-cysteine ligase (PPNCL3), EC 6.3.2.5
   D-4'-Phosphopantothenate + ATP + L-Cysteine -> N-((R)-4-Phosphopantothenoyl)-L-cysteine + AMP + H+ + Diphosphate  (cytosol)
   Genes: WP_072738175.1

Vitamin B6 metabolism
1. Pyridoxine oxidase (PYDXNO), EC 1.4.3.5
   O2 + Pyridoxine -> Hydrogen peroxide + Pyridoxal  (cytosol)
   Genes: WP_072736053.1 or WP_072737990.1

Pyridoxine Metabolism
1. Pyridoxal oxidase (PYDXO), EC 1.4.3.5
   2 Hydrogen peroxide + Pyridoxamine -> 2 H2O + Ammonium + 0.5 O2 + Pyridoxal  (cytosol)
   Genes: WP_072736053.1

Nucleotides
1. Sulfate adenylyltransferase (SADT), EC 2.7.7.4
   ATP + H+ + Sulfate -> Adenosine 5'-phosphosulfate + Diphosphate  (cytosol)
   Genes: WP_072736916.1 and WP_072736917.1

Secondary transporters
1. D sorbitol transport in via proton symport (SBTt2)
   H+ [extracellular space] + D-Sorbitol [extracellular space] -> H+ [cytosol] + D-Sorbitol [cytosol]

Cofactor Metabolism
1. SHCHCS
   Isochorismate + Succinic semialdehyde -> 2-Succinyl-6-hydroxy-2,4-cyclohexadiene-1-carboxylate + Pyruvate  (cytosol)
   Genes: WP_072738388.1
2. SHCHF2
   Fe2+ + Sirohydrochlorin 2 -> 2 H+ + Siroheme  (cytosol)
   Genes: WP_072739666.1

Oxidoreduction of electron transfer metabolites
1. Succinyl-coA reductase (NADPH) (SSCOARy), EC 1.2.1.76
   H+ + Nicotinamide adenine dinucleotide phosphate - reduced + Succinyl-CoA <-> Coenzyme A + Nicotinamide adenine dinucleotide phosphate + Succinic semialdehyde  (cytosol)
   Genes: WP_072736874.1

Energy Metabolism
1. Succinate dehydrogenase cytochrome b (SUCD3)
   Flavin adenine dinucleotide reduced + Ubiquinone -> Flavin adenine dinucleotide oxidized + Ubiquinol  (cytosol)
   Genes: WP_072737903.1

Cofactor and Prosthetic Group Metabolism
1. Hydrogen peroxide reductase (thioredoxin) (THIORDXi), EC 1.11.1.16
   Hydrogen peroxide + Reduced thioredoxin -> 2 H2O + Oxidized thioredoxin  (cytosol)
   Genes: WP_072736177.1 or (WP_072739177.1 and WP_072739317.1) or (WP_072739317.1 and WP_072739695.1) or (WP_072739317.1 and WP_072739963.1)

Thiamine metabolism
1. Thiaminase (TMN), EC 3.5.99.2
   H2O + Thiamin -> 4-Amino-5-hydroxymethyl-2-methylpyrimidine + 4-Methyl-5-(2-hydroxyethyl)-thiazole + H+  (cytosol)
   Genes: WP_083343184.1

Amino acids and related molecules
1. Tryptophanase  L cysteine (TRPAS1), EC 4.4.1.1, 4.4.1.28, 4.4.1.8
   L-Cysteine + H2O -> H+ + Hydrogen sulfide + Ammonium + Pyruvate  (cytosol)
   Genes: WP_072740278.1

Tryptophan metabolism
1. Tryptophan transaminase (TRPTA), EC 2.6.1.27
   2-Oxoglutarate + L-Tryptophan <-> L-Glutamate + Indolepyruvate  (cytosol)
   Genes: WP_072736557.1 or WP_072736850.1 or WP_072739342.1

Nucleotides and nucleic acids
1. Uricase (URIC), EC 1.7.3.3
   2 H2O + O2 + Urate -> Allantoin + CO2 + Hydrogen peroxide  (cytosol)
   Genes: WP_072740135.1 or (WP_072740073.1 and WP_072740133.1 and WP_072740134.1 and WP_072740135.1)

Aromatic Compounds Degradation, Toluene Pathway
1. Toluene monooxygenase  pWW0 (XMO), EC 1.14.13, 1.14.13.
   H+ + Nicotinamide adenine dinucleotide - reduced + O2 + Toluene -> H2O + Nicotinamide adenine dinucleotide + Benzyl alcohol  (cytosol)